Entner-Doudoroff pathway in Lacipirellula parvula PX69

Genome GCF_009177095.1 (Planctomycetota); 1 of 1 orthologous groups present.

- Eda, 2-keto-3-deoxy-6-phosphogluconate aldolase (COG0800; EC 4.1.2.14): PLANPX_RS14640 (WP_152099452.1, 224 aa), PLANPX_RS22365 (WP_198421800.1, 216 aa)
